EMBL GEMs Kordia algicida OT 1: Nucleotide Metabolism
Organism: Kordia algicida OT 1
3 reactions and 3 genes.
The model file names no subsystems; reactions are grouped by the subsystem or pathway that their identifiers have in BiGG, VMH, KEGG or MetaCyc, so a group may be only a fragment of its pathway.

1. Adenylate kinase (Inorganic triphosphate), EC 2.7.4.3
   AMP + Inorganic triphosphate ⇌ ADP + Diphosphate  (cytosol)
   Genes: WP_007096783.1

2. CTP synthase  NH3, EC 6.3.4.2
   ATP + Ammonium + UTP → ADP + CTP + 2 H+ + Phosphate  (cytosol)
   Genes: WP_007094724.1

3. 5-Methylcytosine aminohydrolase, EC 3.5.4.1
   H+ + H2O + 5-Methylcytosine ⇌ Ammonium + Thymine  (cytosol)
   Genes: WP_007096175.1

Genes: WP_007096783.1, WP_007094724.1, WP_007096175.1